Organism: Homo sapiens

Components:
1. PSMC1 (26S proteasome regulatory subunit 4, UniProt P62191)
2. NCOA4 (Nuclear receptor coactivator 4, UniProt Q13772)

hu.MAP: huMAP3_03770.1
Evidence: machine learning method evidence used in automatic assertion (ECO:0008004)

Complex: Predicted complex NCOA4-PSMC1
Complex Portal accession: CPX-12408